Organism: Lichenibacterium ramalinae. Proteins placed by automatic annotation (unreviewed entries).

Member: phosphogluconate dehydratase (EC 4.2.1.12). Genes: edd (D3272_15645, A0A4Q2R9L8)
  6-phospho-D-gluconate = 2-dehydro-3-deoxy-6-phospho-D-gluconate + H2O [RHEA:17277]

Pathway: Entner-Doudoroff pathway (carbohydrate metabolism) in Lichenibacterium ramalinae.
